oleate biosynthesis I (plants)

Organism: Nelumbo nucifera
Source: SacredlotusCyc enzyme list, placed on PMN pathways by enzyme name (computationally predicted pathway/genome database)

Identifier: PWY-5147
Synonyms: stearoyl-ACP desaturation pathway
Pathway class: Oleate Biosynthesis
Part of: superpathway of fatty acid biosynthesis II (plant)
Linked pathways: a stearoyl-[acp] -> stearate biosynthesis II (bacteria and plants)
Evidence in the reference record: computational

Summary (from the reference record of this pathway):
In most plants, the primary products of the fatty acid biosynthesis pathway (fatty acid elongation -- saturated) are palmitoyl-ACP (16:0-ACP) and stearoyl-ACP (18:0-ACP) which give rise to the two commonly found saturated fatty acids palmitate (16:0) and stearate (18:0) respectively. In addition to saturated fatty acids, plants also produce a large amount of unsaturated fatty acids such as 16:1, 16:2, 16:3, 18:1, 18:2, and 18:3. Stearoyl-ACP desaturase (a delta9 desaturase) is ubiquitous to plants. It introduces the first double bond to stearoyl-ACP in generating oleoyl-ACP (18:1-ACP) which gives rise to oleate (18:1), the most common mono-unsaturated fatty acid. After free oleate and palmitate have been incorporated into lipids, additional double bounds are inserted to give rise to 16:1, 16:2, 16:3, 18:2, and 18:3 unsaturated fatty acids (glycolipid desaturation, phospholipid desaturation).

Reactions in order:
1. a stearoyl-[acp] + 2 reduced ferredoxin [iron-sulfur] cluster + dioxygen + 2 H+ => an oleoyl-[acp] + 2 oxidized ferredoxin [iron-sulfur] cluster + 2 H2O (EC 1.14.19.2; RXN-7903)
   enzyme: stearoyl-[acyl-carrier-protein] 9-desaturase, encoded by LOC104598225, LOC104586995, LOC104589169, LOC104589269, LOC104607640
2. an oleoyl-[acp] + H2O => a soluble [acyl-carrier protein] + oleate + H+ (EC 3.1.2.14; 3.1.2.14-RXN)
   enzyme: Oleoyl-[acyl-carrier-protein] hydrolase, encoded by LOC104592290, LOC104590198
3. oleate + coenzyme A + ATP => oleoyl-CoA + AMP + diphosphate (EC 6.2.1.3; RXN-9644)
   enzyme: acyl-CoA synthetase, encoded by LOC104587046, LOC104600370, LOC104612087, LOC104596495, LOC104603996, LOC104605020, LOC104595813, LOC104607053, LOC104585846

Genes (16): LOC104598225, LOC104586995, LOC104589169, LOC104589269, LOC104607640, LOC104592290, LOC104590198, LOC104587046, LOC104600370, LOC104612087, LOC104596495, LOC104603996, LOC104605020, LOC104595813, LOC104607053, LOC104585846
